Organism: Digitaria exilis
Source: MapMan bin assignment (PLAZA 5.0)

Genes assigned to this bin (2):
- Dexi1A01G0023190
- Dexi1B01G0022190

MapMan bin: Lipid metabolism > glycerolipid biosynthesis > phosphatidylcholine > acyl-CoA:lysophosphatidylcholine acyltransferase
Identifier: 5.2.5.6
Parent bin: Lipid metabolism > glycerolipid biosynthesis > phosphatidylcholine
